# Endocytosis - Guyparkeria halophila
KEGG pathway ghl04144
Organism: Guyparkeria halophila (Prokaryotes > Bacteria > other Gammaproteobacteria > Guyparkeria)
Derived from the reference map by orthology, which does not show that the pathway is active here.
Class: Cellular Processes > Transport and catabolism

## Genes
  GM160_00320: hypothetical protein [K01115; EC 3.1.4.4]
